Organism: Brassica oleracea
Source: MapMan bin assignment (PLAZA 5.0)

Genes assigned to this bin (2):
- BolC4t24014H
- BolC2t10405H

MapMan bin: Solute transport > porins > outer membrane porin (OEP24)
Identifier: 24.4.4
Parent bin: Solute transport > porins
